Glycolysis / Gluconeogenesis in Pleomorphomonas koreensis DSM 23070
Subsystem of EMBL GEMs Pleomorphomonas koreensis DSM 23070, a genome-scale metabolic model of Pleomorphomonas koreensis DSM 23070. It holds 21 reactions and 32 genes.
The model file names no subsystems; reactions are grouped by the subsystem or pathway that their identifiers have in BiGG, VMH, KEGG or MetaCyc, so a group may be only a fragment of its pathway.

1. Enolase (ENO), EC 4.2.1.11
   D-Glycerate 2-phosphate <=> H2O + Phosphoenolpyruvate  (cytosol)
   Genes: WP_026783741.1

2. Pyruvate kinase (PYK), EC 2.7.1.40
   ADP + H+ + Phosphoenolpyruvate => ATP + Pyruvate  (cytosol)
   Genes: WP_026782997.1 or WP_036792402.1

3. L-lactate dehydrogenase (LDH_L), EC 1.1.1.27
   L-Lactate + NAD+ <=> H+ + NADH + Pyruvate  (cytosol)
   Genes: WP_026782912.1

4. Pyruvate-ferredoxin oxidoreductase (POR_syn), EC 1.2.7.1, 1.2.7.11
   CoA + Pyruvate + 2 Oxidized ferredoxin => Acetyl-CoA + CO2 + H+ + 2 Reduced ferredoxin  (cytosol)
   Genes: WP_036793120.1

5. Fructose-bisphosphate aldolase (FBA), EC 4.1.2.13
   D-Fructose 1,6-bisphosphate <=> Dihydroxyacetone phosphate + Glyceraldehyde 3-phosphate  (cytosol)
   Genes: WP_026782013.1 or WP_026783430.1

6. Triose-phosphate isomerase (TPI), EC 5.3.1.1
   Dihydroxyacetone phosphate <=> Glyceraldehyde 3-phosphate  (cytosol)
   Genes: WP_026783085.1 or WP_026783886.1 or WP_053239486.1

7. Fructose 6-phosphate aldolase (F6PA), EC 4.1.2
   D-Fructose 6-phosphate <=> Dihydroxyacetone + Glyceraldehyde 3-phosphate  (cytosol)
   Genes: WP_026781940.1

8. Glyceraldehyde-3-phosphate dehydrogenase (GAPD), EC 1.2.1.59
   Glyceraldehyde 3-phosphate + NAD+ + Phosphate <=> 3-Phospho-D-glyceroyl phosphate + H+ + NADH  (cytosol)
   Genes: WP_026784070.1

9. Phosphoglycerate kinase (PGK), EC 2.7.2.3
   3-Phospho-D-glycerate + ATP <=> 3-Phospho-D-glyceroyl phosphate + ADP  (cytosol)
   Genes: WP_026783886.1

10. Fructose-bisphosphatase (FBP), EC 3.1.3.11
   D-Fructose 1,6-bisphosphate + H2O => D-Fructose 6-phosphate + Phosphate  (cytosol)
   Genes: WP_026782887.1 or WP_084798469.1

11. Glucose-6-phosphate isomerase (PGI), EC 5.3.1.9
   D-Glucose 6-phosphate <=> D-Fructose 6-phosphate  (cytosol)
   Genes: WP_026782696.1

12. Glycine-cleavage complex (GCCc), EC 1.8.1.4
   NAD+ + Dihydrolipolprotein => H+ + NADH + Lipoylprotein  (cytosol)
   Genes: WP_026785051.1

13. Hexokinase (D-glucose:ATP) (HEX1), EC 2.7.1.2
   ATP + D-Glucose => ADP + D-Glucose 6-phosphate + H+  (cytosol)
   Genes: WP_026781971.1 or WP_026783872.1 or WP_053239803.1 or WP_084798384.1 or WP_084798692.1

14. PEPCK re (PEPCK_re), EC 4.1.1.32
   GTP + Oxaloacetate => CO2 + GDP + Phosphoenolpyruvate  (cytosol)
   Genes: WP_026784526.1

15. Phosphoglycerate mutase (PGM), EC 5.4.2.12
   D-Glycerate 2-phosphate <=> 3-Phospho-D-glycerate  (cytosol)
   Genes: WP_013912756.1 or WP_026781892.1 or WP_036789692.1

16. 1,4-alpha-glucan branching enzyme (glycogen -> bglycogen) (GLBRAN2), EC 2.4.1.18
   Glycogen => Branching glycogen  (cytosol)
   Genes: WP_084798239.1

17. Glycogen phosphorylase (GLCP2), EC 2.4.1.1
   Branching glycogen + Phosphate => D-Glucose 1-phosphate  (cytosol)
   Genes: WP_084798283.1

18. Glucose-1-phosphate adenylyltransferase (GLGC), EC 2.7.7.27
   ATP + D-Glucose 1-phosphate + H+ => ADPglucose + Diphosphate  (cytosol)
   Genes: WP_026783896.1 or WP_026784539.1

19. Glycogen synthase (ADPGlc) (GLCS1), EC 2.4.1.21
   ADPglucose => ADP + Glycogen + H+  (cytosol)
   Genes: WP_026784540.1 or WP_084798642.1

20. Glycogen phosphorylase (GLCP)
   Glycogen + Phosphate => D-Glucose 1-phosphate  (cytosol)
   Genes: WP_084798283.1

21. Glycogen debranching enzyme (bglycogen -> glycogen) (GLDBRAN2), EC 2.4.1.18
   Branching glycogen => Glycogen  (cytosol)
   Genes: WP_036792386.1

Genes: WP_026783741.1, WP_026781940.1, WP_026782013.1, WP_026783430.1, WP_026782887.1, WP_084798469.1, WP_026784070.1, WP_026785051.1, WP_084798239.1, WP_084798283.1, WP_026784540.1, WP_084798642.1, WP_036792386.1, WP_026783896.1, WP_026784539.1, WP_026781971.1, WP_026783872.1, WP_053239803.1, WP_084798384.1, WP_084798692.1, WP_026782912.1, WP_026784526.1, WP_026782696.1, WP_026783886.1, WP_013912756.1, WP_026781892.1, WP_036789692.1, WP_036793120.1, WP_026782997.1, WP_036792402.1, WP_026783085.1, WP_053239486.1